Vesicle trafficking > post-Golgi trafficking > vesicle tethering > RAB-GTPase guanyl-nucleotide exchange > RAB-H1 GTPase nucleotide exchange factor (LOT)
Triticum dicoccoides, MapMan bin assignment (PLAZA 5.0)

Identifier: 22.3.4.3.1
Parent bin: Vesicle trafficking > post-Golgi trafficking > vesicle tethering > RAB-GTPase guanyl-nucleotide exchange

Genes assigned to this bin (2):
- LOC119328884 (uncharacterized LOC119328884)
- LOC119336543 (uncharacterized LOC119336543)
